Organism: Zea mays

Inferred computationally, by protein orthology, from the curated rice pathway; names of forms and residue numbers follow that pathway's proteins.

Steps in order:

Step 1: 5-oxoprolinase (ATP-hydrolysing)
Inputs: OPRO + H2O + ATP
Outputs: L-Glu + Pi + ADP
Takes place in: cytosol
Catalysed by: LOC103637109, 5-oxoprolinase (ATP-hydrolyzing) activity (EC 3.5.2.9)
Where:
  OPRO = 5-oxo-L-prolinate
  L-Glu = L-glutamate(1-)
Followed by: step 2

Step 2: Glutamate--cysteine ligase
Inputs: L-Cys + L-Glu + ATP
Outputs: gGluCys + Pi + ADP
Takes place in: cytosol
Catalysed by: Homologues of glutamate--cysteine ligase (LOC_OS05G03820.1), glutamate-cysteine ligase activity (EC 6.3.2.2)
Where:
  L-Cys = L-cysteine zwitterion
  gGluCys = L-gamma-glutamyl-L-cysteinate(1-)
  Homologues of glutamate--cysteine ligase (LOC_OS05G03820.1) = any of LOC100381846, gsh1
Followed by: step 3

Step 3: glutathione synthetase
Inputs: gGluCys + ATP + Gly
Outputs: GSH + Pi + ADP
Takes place in: cytosol
Catalysed by: LOC100273590, glutathione synthase activity (EC 6.3.2.3)
Where:
  Gly = glycine zwitterion
  GSH = glutathionate(1-)

Genes (4): LOC100273590, LOC100381846, LOC103637109, gsh1

These steps make up the pathway: Gamma-glutamyl cycle
Plant Reactome R-ZMA-1119342

Part of: Cofactor biosyntheses